Ectoine biosynthesis in Hydrogenovibrio marinus

Class: Amine and polyamine biosynthesis. Proteins placed by automatic annotation (unreviewed entries).

Sub-pathway: L-ectoine from L-aspartate 4-semialdehyde
Step 1 of 3: diaminobutyrate--2-oxoglutarate transaminase (EC 2.6.1.76). Genes: EI16_06455 (A0A066ZZY7)
  L-2,4-diaminobutanoate + 2-oxoglutarate = L-aspartate 4-semialdehyde + L-glutamate [RHEA:11160]
Step 2 of 3: diaminobutyrate acetyltransferase (EC 2.3.1.178). Genes: ectA (EI16_06460, A0A066ZQY2)
  L-2,4-diaminobutanoate + acetyl-CoA = (2S)-4-acetamido-2-aminobutanoate + CoA + H(+) [RHEA:16901]
Step 3 of 3: ectoine synthase (EC 4.2.1.108). Genes: ectC (EI16_06450, A0A067A0N4)
  (2S)-4-acetamido-2-aminobutanoate = L-ectoine + H2O [RHEA:17281]
